Organism: Muricaecibacterium torontonense. Proteins placed by automatic annotation (unreviewed entries).

Member: N-acetylmuramic acid 6-phosphate etherase (EC 4.2.1.126). Genes: murQ (E5334_04655, A0A4S2F1C6)
  N-acetyl-D-muramate 6-phosphate + H2O = N-acetyl-D-glucosamine 6-phosphate + (R)-lactate [RHEA:26410]

Pathway: N-acetylmuramate degradation (amino-sugar metabolism) in Muricaecibacterium torontonense.
